pinocembrin C-glucosylation

Organism: Oryza meridionalis
Source: OmeridionalisCyc enzyme list, placed on PMN pathways by enzyme name (computationally predicted pathway/genome database)

Reaction steps:
1. (2S)-pinocembrin + a reduced [NADPH-hemoprotein reductase] + dioxygen => 2,5,7-trihydroxyflavanone + an oxidized [NADPH-hemoprotein reductase] + H2O (EC 1.14.14.162; RXN-14083)
   no enzyme is linked to this step in the database
2. 2,5,7-trihydroxyflavanone + H+ <=> 1-phenyl-3-(2,4,6-trihydroxyphenyl)propane-1,3-dione (RXN-14084; spontaneous)
3. UDP-α-D-glucose + 1-phenyl-3-(2,4,6-trihydroxyphenyl)propane-1,3-dione => 1-phenyl-3-(3-C-glucosyl-2,4,6-trihydroxyphenyl)propane-1,3-dione + UDP + H+ (EC 2.4.1.360; RXN-14085)
   enzyme: 1-phenyl-3-(2,4,6-trihydroxyphenyl)propane-1,3-dione 3-C-glucosyltransferase, encoded by OMERI06G13210, OMERI06G13230, OMERI06G13280, OMERI06G13290, OMERI06G13300, OMERI06G13320
4. 1-phenyl-3-(3-C-glucosyl-2,4,6-trihydroxyphenyl)propane-1,3-dione => 8-C-glucosyl chrysin + H2O (EC 4.2.1.M14; RXN-14087)
   no enzyme is linked to this step in the database
5. 1-phenyl-3-(3-C-glucosyl-2,4,6-trihydroxyphenyl)propane-1,3-dione => H+ + 6-C-glucosyl chrysin + H2O (EC 4.2.1.M14; RXN-14088)
   no enzyme is linked to this step in the database
   follows step 3

Genes (6): OMERI06G13210, OMERI06G13230, OMERI06G13280, OMERI06G13290, OMERI06G13300, OMERI06G13320

Identifier: PWY-7189
Synonyms: C-glucosylchrysin biosynthesis
Pathway class: Flavone Biosynthesis
Linked pathways: (2S)-pinocembrin -> pinobanksin biosynthesis
Expected taxonomic range: Viridiplantae
Expected taxonomic range: Viridiplantae
References: PMID 17404902, 1824129, 16651765, 12026171, 11172671, 20647377, 19411659, 16494903

Summary (from the reference record of this pathway):
C-glycosides are widespread in the plant kingdom and have been shown to occur in at least 20 families of angiosperms. Moreover, they have also been found in insects and microbes [PMID 17404902] and are attributed to a broad range of biological activities. They act as antioxidants [PMID 1824129], show antimicrobial activity [PMID 16651765], facilitate mycorrhizal symbioses [PMID 12026171], screen and protect from UV and are valuable agents in preventing lipoprotein oxidation and cancer development [PMID 11172671] in humans. C-glycosideflavonoids represent the largest group of C-glycosides in plants and are especially dominant in cereals such as maize, wheat and rice [PMID 17404902]. The special attachment of the aglycone directly to the C1 of the pyranose ring of a sugar confers high structural stability to the C-glycosides which even withstand acidic treatment. The pathway has been shown to proceed via 2-hydroxyflavanone precursors. This first committed reaction of the pathway is catalyzed by a flavanone 2-hydroxylase which hydoxylates the corresponding flavanones [PMID 20647377]. The C-glycosyltransferase only acts on the open form of the 2-hydroxyflavanones, i.e. dibenzoylmethane tautomers which are subsequently glycosylated in either the 6C or 8C position of the A ring [PMID 19411659]. In vitro experiments showed that upon acidic treatment the 2-hydroxyflavanone glucosides were dehydrated to the corresponding flavones forming a mixture of 6C and 8C-glycosylflavones. However, in planta experiments demonstrated the existence of a C-glycosylflavanone dehydratase which preferentially catalyzed the formation of 6C-glycosylflavones [PMID 19411659]. C-glycosylflavones extracted from rice revealed a pattern of β-D-glucose attached to 6C and β-D-arabinopyranose attached to 8C of the A-ring whereas in wheat the pattern was β-D-glucose in 6C and β-D-xylopyranose in the 8C position [PMID 16494903]. To date the characterized C-glycosyltransferases only act on UDP-α-D-glucose in vitro [PMID 19411659] and the question whether or not one or more C-glycosyltransferases are involved in the pathway remains to be shown. Besides 8C-hexosyl chrysin and 6C-hexosyl chrysin various other C-glycosylflavones in cereals are produced from either (2S)-naringenin (see C-glycosylflavone biosynthesis I) or eriodictyol (see C-glycosylflavone biosynthesis II).
